# Ascorbate and aldarate metabolism - Bifidobacterium catenulatum subsp. kashiwanohense JCM 15439 = DSM 21854
KEGG pathway bks00053
Organism: Bifidobacterium catenulatum subsp. kashiwanohense JCM 15439 = DSM 21854 (Prokaryotes > Bacteria > Actinomycetota > Bifidobacterium)
The steps and any description are KEGG's general ones. This genome's genes are matched to them by orthology.
Class: Metabolism > Carbohydrate metabolism

Reactions:
* UDP-glucose => UDP-glucuronate. UDP-glucose + H2O + 2 NAD+ <=> UDP-glucuronate + 2 NADH + 2 H+ (R00286, EC 1.1.1.22). Catalysed by UDPglucose 6-dehydrogenase: BBKW_1742.
* L-Ribulose 5-phosphate <=> D-Xylulose 5-phosphate (R05850, EC 5.1.3.4). Catalysed by L-ribulose-5-phosphate 4-epimerase: BBKW_1658.

Compounds on the reference map, across all species:
Pyruvate; 2-Oxoglutarate; UDP-glucose; Ascorbate; GDP-mannose; myo-Inositol; UDP-glucuronate; D-Glucuronate; D-Arabinose; D-Xylulose 5-phosphate; L-Arabinose; D-Galacturonate; 2,5-Dioxopentanoate; L-Arabinonate; D-Tagaturonate; UDP-D-galacturonate; 3-Dehydro-L-gulonate; D-Arabinono-1,4-lactone; 5-Dehydro-4-deoxy-D-glucarate; 2-Dehydro-3-deoxy-L-arabinonate; L-Gulonate; D-Glucarate; D-Arabinonate; D-Galactarate; L-Gulono-1,4-lactone; Monodehydroascorbate; L-Ribulose 5-phosphate; L-Arabinono-1,4-lactone; L-Galactono-1,4-lactone; 2-Hydroxy-3-oxopropanoate; Threonate; L-Galactose; GDP-L-galactose; D-Glucuronolactone; beta-D-Glucuronoside; 3-Dehydro-L-threonate; L-xylo-Hexulonolactone; L-Xylulose 5-phosphate; 2-Dehydro-3-deoxy-D-xylonate; 2-Dehydro-3-deoxy-D-glucarate; 1-Phospho-alpha-D-galacturonate; (4R,5S)-4,5,6-Trihydroxy-2,3-dioxohexanoate; D-Glucuronate 1-phosphate; L-Xylonate; L-Lyxonate; Dehydroascorbate; Dehydro-D-arabinono-1,4-lactone; 3-Dehydro-L-gulonate 6-phosphate; L-Gulose; L-Gulose 1-phosphate; GDP-L-gulose; beta-L-Galactose 1-phosphate; L-Galactonate; L-Ascorbate 6-phosphate; D-Galactaro-1,5-lactone; D-Galactaro-1,4-lactone; L-Galactono-1,5-lactone

Related pathways:
* Citrate cycle (TCA cycle); Pentose and glucuronate interconversions; Fructose and mannose metabolism; Amino sugar and nucleotide sugar metabolism; Glyoxylate and dicarboxylate metabolism
